# succinic semialdehyde dehydrogenase deficiency pathway

Organism: Canis lupus familiaris
Source: Rat Genome Database Pathway Ontology annotations
Evidence codes: ISO sequence orthology

A rare autosomal recessive condition resulting from mutations in the enzyme involved in the metabolism of the neurotransmitter 4-aminobutyric acid (GABA).

Genes annotated directly: ISO from SMPDB (23):
ABAT ALDH4A1 ALDH5A1 CAD CPS1 EARS2 GAD1 GCLC GCLM GFPT1 GLS2 GLUD1 GLUL GMPS GNPNAT1 GOT2 GPT GSR GSS NADSYN1 NAGK PPAT QARS1

Identifier: PW:0001649
Synonyms: 4-hydroxybutyric aciduria pathway; gamma-hydroxybutyric aciduria pathway; SSADH pathway
Parent terms: is a inborn error of amino acid metabolism pathway
